UMP biosynthesis via de novo pathway in Arthrobacter oryzae

Class: Pyrimidine metabolism. Proteins placed by automatic annotation (unreviewed entries).

Sub-pathway: (S)-dihydroorotate from bicarbonate
Step 1 of 3: carbamoyl-phosphate synthase (glutamine-hydrolyzing) (EC 6.3.5.5); glutaminase (EC 3.5.1.2). Genes: carA (D7003_07080, A0A3N0C3X1)
  hydrogencarbonate + L-glutamine + 2 ATP + H2O = carbamoyl phosphate + L-glutamate + 2 ADP + phosphate + 2 H(+) [RHEA:18633]
  L-glutamine + H2O = L-glutamate + NH4(+) [RHEA:15889]
Step 1 of 3: carbamoyl-phosphate synthase (glutamine-hydrolyzing) (EC 6.3.5.5); carbamoyl-phosphate synthase (ammonia) (EC 6.3.4.16). Genes: carB (D7003_07085, A0A3N0C3R4)
  hydrogencarbonate + L-glutamine + 2 ATP + H2O = carbamoyl phosphate + L-glutamate + 2 ADP + phosphate + 2 H(+) [RHEA:18633]
  hydrogencarbonate + NH4(+) + 2 ATP = carbamoyl phosphate + 2 ADP + phosphate + 2 H(+) [RHEA:18029]
Step 2 of 3: aspartate carbamoyltransferase (EC 2.1.3.2). Genes: pyrB (D7003_07065, A0A3N0C3R2)
  carbamoyl phosphate + L-aspartate = N-carbamoyl-L-aspartate + phosphate + H(+) [RHEA:20013]
Step 3 of 3: dihydroorotase (EC 3.5.2.3). Genes: pyrC (D7003_07070, A0A3N0C3S5)
  (S)-dihydroorotate + H2O = N-carbamoyl-L-aspartate + H(+) [RHEA:24296]

Sub-pathway: orotate from (S)-dihydroorotate (quinone route)
Step 1 of 1: dihydroorotate dehydrogenase (quinone) (EC 1.3.5.2). Genes: pyrD (D7003_04135, A0A3N0C632)
  (S)-dihydroorotate + a quinone = orotate + a quinol [RHEA:30187]

Sub-pathway: UMP from orotate
Step 1 of 2: orotate phosphoribosyltransferase (EC 2.4.2.10). Genes: pyrE (D7003_17510, A0A3N0BNM6)
  orotidine 5'-phosphate + diphosphate = orotate + 5-phospho-alpha-D-ribose 1-diphosphate [RHEA:10380]
Step 2 of 2: orotidine-5'-phosphate decarboxylase (EC 4.1.1.23). Genes: pyrF (D7003_07090, A0A3N0C4B5)
  orotidine 5'-phosphate + H(+) = UMP + CO2 [RHEA:11596]
